Other glycan degradation - Enterococcus silesiacus
KEGG pathway ess00511
Organism: Enterococcus silesiacus (Prokaryotes > Bacteria > Bacilli > Enterococcus)
Projected from a reference pathway through KEGG orthologs, so not all of it need apply to this organism.
Class: Metabolism > Glycan biosynthesis and metabolism

[Genes]
  ATZ33_11655: hypothetical protein [K12373; EC 3.2.1.52]
  ATZ33_11665: alpha-mannosidase [K01191; EC 3.2.1.24]
